Sphingolipid metabolism in unclassified Prevotella (metagenomic species pangenome msp_1106)
Subsystem of Gut microbiome atlas model msp_1106, a genome-scale metabolic model of unclassified Prevotella (metagenomic species pangenome msp_1106). It holds 7 reactions.
The model file names no subsystems; reactions are grouped by the subsystem or pathway that their identifiers have in BiGG, VMH, KEGG or MetaCyc, so a group may be only a fragment of its pathway.

1. Sphingomyelin cholinephosphohydrolase (rxn01844), EC 3.1.4.12
   H2O + Sphingomyelin => Ceramide + Phosphocholine  (cytosol)

2. Sphinganine:NADP+ 3-oxidoreductase (rxn02134), EC 1.1.1.102
   NADPH + H+ + 3-Dehydrosphinganine => NADP + Sphinganine  (cytosol)

3. beta-D-Galactosyl-1,4-beta-D-glucosylceramide galactohydrolase (rxn02409), EC 3.2.1.23
   H2O + LacCer => beta D-Galactose + Glucocerebroside  (cytosol)

4. D-Glucosyl-N-acylsphingosine glucohydrolase (rxn01089), EC 3.2.1.45
   H2O + Glucocerebroside => D-Glucose + Ceramide  (cytosol)

5. Acylneuraminyl hydrolase (rxn02821), EC 3.2.1.18
   H2O + GM4 => Neu5Ac + Cerebroside  (cytosol)

6. beta-D-Galactosyl-1,4-beta-D-glucosylceramide galactohydrolase (rxn11567), EC 3.2.1.23
   H2O + LacCer => Galactose + Glucocerebroside  (cytosol)

7. Digalactosylceramide galactohydrolase (rxn11587), EC 3.2.1.22
   H2O + Digalactosylceramide => Galactose + Cerebroside  (cytosol)